Glycine biosynthesis in Actinomadura chibensis

Class: Amino-acid biosynthesis. Proteins placed by automatic annotation (unreviewed entries).

Sub-pathway: glycine from L-serine
Step 1 of 1: glycine hydroxymethyltransferase (EC 2.1.2.1). Genes: glyA (FXF69_36300, A0A5D0NB68), glyA (FXF69_00030, A0A5D0NZ01)
  (6R)-5,10-methylene-5,6,7,8-tetrahydrofolate + glycine + H2O = (6S)-5,6,7,8-tetrahydrofolate + L-serine [RHEA:15481]
